Chorismate biosynthesis in Planobispora rosea

Class: Metabolic intermediate biosynthesis. Proteins placed by automatic annotation (unreviewed entries).

Sub-pathway: chorismate from D-erythrose 4-phosphate and phosphoenolpyruvate
Step 1 of 7: 3-deoxy-7-phosphoheptulonate synthase (EC 2.5.1.54). Genes: aroH (Pro02_21490, A0A8J3RVB9), rifH (Pro02_23400, A0A8J3RY45)
  D-erythrose 4-phosphate + phosphoenolpyruvate + H2O = 7-phospho-2-dehydro-3-deoxy-D-arabino-heptonate + phosphate [RHEA:14717]
Step 2 of 7: 3-dehydroquinate synthase (EC 4.2.3.4). Genes: aroB (Pro02_17870, A0A8J3S1K0)
  7-phospho-2-dehydro-3-deoxy-D-arabino-heptonate = 3-dehydroquinate + phosphate [RHEA:21968]
Step 3 of 7: 3-dehydroquinate dehydratase (EC 4.2.1.10). Genes: aroQ (Pro02_17860, A0A8J3RY16)
  3-dehydroquinate = 3-dehydroshikimate + H2O [RHEA:21096]
Step 5 of 7: shikimate kinase (EC 2.7.1.71). Genes: aroK_1 (Pro02_17890, A0A8J3RUN3), aroK_3 (Pro02_75310, A0A8J3S875), aroK_2 (Pro02_57090, A0A8J3WGY4)
  shikimate + ATP = 3-phosphoshikimate + ADP + H(+) [RHEA:13121]
Step 6 of 7: 3-phosphoshikimate 1-carboxyvinyltransferase (EC 2.5.1.19). Genes: aroA1 (Pro02_55110, A0A8J3SC79)
  3-phosphoshikimate + phosphoenolpyruvate = 5-O-(1-carboxyvinyl)-3-phosphoshikimate + phosphate [RHEA:21256]
Step 7 of 7: chorismate synthase (EC 4.2.3.5). Genes: aroC (Pro02_17900, A0A8J3S0A0)
  5-O-(1-carboxyvinyl)-3-phosphoshikimate = chorismate + phosphate [RHEA:21020]
